A KEGG organism pathway
Organism: Pandoraea norimbergensis (Prokaryotes > Bacteria > Betaproteobacteria > Pandoraea)
Projected from a reference pathway through KEGG orthologs, so not all of it need apply to this organism.

## Reactions
* L-Tyrosine => L-Tyrosyl-tRNA(Tyr). ATP + L-Tyrosine + tRNA(Tyr) <=> AMP + Diphosphate + L-Tyrosyl-tRNA(Tyr) (R02918, EC 6.1.1.1). Catalysed by tyrosyl-tRNA synthetase: AT302_12825.
* L-Alanine => L-Alanyl-tRNA. ATP + L-Alanine + tRNA(Ala) <=> AMP + Diphosphate + L-Alanyl-tRNA (R03038, EC 6.1.1.7). Catalysed by alanyl-tRNA synthetase: AT302_15935.
* L-Arginine => L-Arginyl-tRNA(Arg). ATP + L-Arginine + tRNA(Arg) <=> AMP + Diphosphate + L-Arginyl-tRNA(Arg) (R03646, EC 6.1.1.19). Catalysed by arginyl-tRNA synthetase: AT302_10320.
* L-Asparaginyl-tRNA(Asn) => L-Aspartyl-tRNA(Asn). L-Asparaginyl-tRNA(Asn) + L-Glutamate + Orthophosphate + ADP <=> L-Aspartyl-tRNA(Asn) + L-Glutamine + ATP + H2O (R04212, EC 6.3.5.6). Catalysed by aspartyl-tRNA(Asn)/glutamyl-tRNA(Gln) amidotransferase subunit A: AT302_15265, AT302_09030, AT302_19305; aspartyl-tRNA(Asn)/glutamyl-tRNA(Gln) amidotransferase subunit B: gatB (AT302_09040); aspartyl-tRNA(Asn)/glutamyl-tRNA(Gln) amidotransferase subunit C: AT302_09025.
* L-Cysteine => L-Cysteinyl-tRNA(Cys). ATP + L-Cysteine + tRNA(Cys) <=> AMP + Diphosphate + L-Cysteinyl-tRNA(Cys) (R03650, EC 6.1.1.16). Catalysed by cysteinyl-tRNA synthetase: AT302_24210.
* L-Glutamine => Glutaminyl-tRNA. ATP + L-Glutamine + tRNA(Gln) <=> AMP + Diphosphate + Glutaminyl-tRNA (R03652, EC 6.1.1.18). Catalysed by glutaminyl-tRNA synthetase: AT302_25160.
* Glutaminyl-tRNA => L-Glutamyl-tRNA(Gln). Glutaminyl-tRNA + L-Glutamate + Orthophosphate + ADP <=> L-Glutamyl-tRNA(Gln) + L-Glutamine + ATP + H2O (R03905, EC 6.3.5.7). Catalysed by aspartyl-tRNA(Asn)/glutamyl-tRNA(Gln) amidotransferase subunit A: AT302_15265, AT302_09030, AT302_19305; aspartyl-tRNA(Asn)/glutamyl-tRNA(Gln) amidotransferase subunit B: gatB; aspartyl-tRNA(Asn)/glutamyl-tRNA(Gln) amidotransferase subunit C: AT302_09025.
* Glycine => Glycyl-tRNA(Gly). ATP + Glycine + tRNA(Gly) <=> AMP + Diphosphate + Glycyl-tRNA(Gly) (R03654, EC 6.1.1.14). Catalysed by glycyl-tRNA synthetase alpha chain: AT302_04735; glycyl-tRNA synthetase beta chain: AT302_04740.
* L-Histidine => L-Histidyl-tRNA(His). ATP + L-Histidine + tRNA(His) <=> AMP + Diphosphate + L-Histidyl-tRNA(His) (R03655, EC 6.1.1.21). Catalysed by histidyl-tRNA synthetase: AT302_23975.
* L-Isoleucine => L-Isoleucyl-tRNA(Ile). ATP + L-Isoleucine + tRNA(Ile) <=> AMP + Diphosphate + L-Isoleucyl-tRNA(Ile) (R03656, EC 6.1.1.5). Catalysed by isoleucyl-tRNA synthetase: AT302_02710.
* L-Leucine => L-Leucyl-tRNA. ATP + L-Leucine + tRNA(Leu) <=> AMP + Diphosphate + L-Leucyl-tRNA (R03657, EC 6.1.1.4). Catalysed by leucyl-tRNA synthetase: AT302_04875.
* L-Lysine => L-Lysyl-tRNA. ATP + L-Lysine + tRNA(Lys) <=> AMP + Diphosphate + L-Lysyl-tRNA (R03658, EC 6.1.1.6). Catalysed by lysyl-tRNA synthetase, class II: AT302_24895.
* L-Methionine => L-Methionyl-tRNA. ATP + L-Methionine + tRNA(Met) <=> AMP + Diphosphate + L-Methionyl-tRNA (R03659, EC 6.1.1.10). Catalysed by methionyl-tRNA synthetase: AT302_00565.
* L-Methionyl-tRNA + 10-Formyltetrahydrofolate <=> Tetrahydrofolate + N-Formylmethionyl-tRNA (R03940, EC 2.1.2.9). Catalysed by methionyl-tRNA formyltransferase: AT302_08910, AT302_22640.
* L-Phenylalanine => L-Phenylalanyl-tRNA(Phe). ATP + L-Phenylalanine + tRNA(Phe) <=> AMP + Diphosphate + L-Phenylalanyl-tRNA(Phe) (R03660, EC 6.1.1.20). Catalysed by phenylalanyl-tRNA synthetase alpha chain: AT302_17260; phenylalanyl-tRNA synthetase beta chain: AT302_17265.
* L-Proline => L-Prolyl-tRNA(Pro). ATP + L-Proline + tRNA(Pro) <=> AMP + Diphosphate + L-Prolyl-tRNA(Pro) (R03661, EC 6.1.1.15). Catalysed by prolyl-tRNA synthetase: AT302_05115.
* L-Serine => L-Seryl-tRNA(Ser). ATP + L-Serine + tRNA(Ser) <=> AMP + Diphosphate + L-Seryl-tRNA(Ser) (R03662, EC 6.1.1.11). Catalysed by seryl-tRNA synthetase: AT302_00385.
* L-Threonine => L-Threonyl-tRNA(Thr). ATP + L-Threonine + tRNA(Thr) <=> AMP + Diphosphate + L-Threonyl-tRNA(Thr) (R03663, EC 6.1.1.3). Catalysed by threonyl-tRNA synthetase: AT302_17240.
* L-Tryptophan => L-Tryptophanyl-tRNA(Trp). ATP + L-Tryptophan + tRNA(Trp) <=> AMP + Diphosphate + L-Tryptophanyl-tRNA(Trp) (R03664, EC 6.1.1.2). Catalysed by tryptophanyl-tRNA synthetase: AT302_24755, AT302_07900.
* L-Valine => L-Valyl-tRNA(Val). ATP + L-Valine + tRNA(Val) <=> AMP + Diphosphate + L-Valyl-tRNA(Val) (R03665, EC 6.1.1.9). Catalysed by valyl-tRNA synthetase: AT302_15980.
* L-Aspartate => L-Aspartyl-tRNA(Asp). tRNA(Asp) + L-Aspartate + ATP <=> L-Aspartyl-tRNA(Asp) + Diphosphate + AMP (R05577, EC 6.1.1.12). Catalysed by aspartyl-tRNA synthetase: AT302_12690.
* L-Glutamate => L-Glutamyl-tRNA(Glu). tRNA(Glu) + L-Glutamate + ATP <=> L-Glutamyl-tRNA(Glu) + Diphosphate + AMP (R05578, EC 6.1.1.17). Catalysed by glutamyl-tRNA synthetase: AT302_24250.
* L-Serine => L-Seryl-tRNA(Sec). ATP + L-Serine + tRNA(Sec) <=> AMP + Diphosphate + L-Seryl-tRNA(Sec) (R08218, EC 6.1.1.11). Catalysed by seryl-tRNA synthetase: AT302_00385.
* L-Seryl-tRNA(Sec) => L-Selenocysteinyl-tRNA(Sec). L-Seryl-tRNA(Sec) + Selenophosphoric acid <=> L-Selenocysteinyl-tRNA(Sec) + Orthophosphate (R08219, EC 2.9.1.1). Catalysed by L-seryl-tRNA(Ser) seleniumtransferase: AT302_26035.

## Other genes on the map
* AT302_07085: tRNA-Ala [K14218]
* AT302_05350: tRNA-Ala [K14218]
* AT302_05855: tRNA-Ala [K14218]
* AT302_06695: tRNA-Ala [K14218]
* AT302_13440: tRNA-Ala [K14218]
* AT302_17050: tRNA-Ala [K14218]
* AT302_01820: tRNA-Ala [K14218]
* AT302_14615: tRNA-Ala [K14218]
* AT302_07335: tRNA-Arg [K14219]
* AT302_14345: tRNA-Arg [K14219]
* AT302_02085: tRNA-Arg [K14219]
* AT302_14340: tRNA-Arg [K14219]
* AT302_15845: tRNA-Arg [K14219]
* AT302_03815: tRNA-Asn [K14220]
* AT302_03820: tRNA-Asn [K14220]
* AT302_17065: tRNA-Asp [K14221]
* AT302_18295: tRNA-Asp [K14221]
* AT302_17060: tRNA-Asp [K14221]
* AT302_03575: tRNA-Cys [K14222]
* AT302_11020: tRNA-Gln [K14223]
* AT302_05850: tRNA-Glu [K14224]
* AT302_14620: tRNA-Glu [K14224]
* AT302_17055: tRNA-Glu [K14224]
* AT302_03580: tRNA-Gly [K14225]
* AT302_04320: tRNA-Gly [K14225]
* AT302_06675: tRNA-Gly [K14225]
* AT302_03585: tRNA-Gly [K14225]
* AT302_23765: tRNA-His [K14226]
* AT302_06700: tRNA-Ile [K14227]
* AT302_01825: tRNA-Ile [K14227]
* AT302_05355: tRNA-Ile [K14227]
* AT302_13435: tRNA-Ile [K14227]
* AT302_00990: tRNA-Leu [K14228]
* AT302_03335: tRNA-Leu [K14228]
* AT302_22985: tRNA-Leu [K14228]
* AT302_24685: tRNA-Leu [K14228]
* AT302_08255: tRNA-Leu [K14228]
* AT302_17910: tRNA-Leu [K14228]
* AT302_22955: tRNA-Leu [K14228]
* AT302_23595: tRNA-Lys [K14229]
* AT302_25605: tRNA-Lys [K14229]
* AT302_23585: tRNA-Lys [K14229]
* AT302_23590: tRNA-Lys [K14229]
* AT302_01850: tRNA-Met [K14230]
* AT302_04560: tRNA-Met [K14230]
* AT302_16100: tRNA-Met [K14230]
* AT302_23395: tRNA-Met [K14230]
* AT302_23785: tRNA-Met [K14230]
* AT302_08940: tRNA-Phe [K14231]
* AT302_15760: tRNA-Pro [K14232]
* AT302_05155: tRNA-Pro [K14232]
* AT302_17495: tRNA-Pro [K14232]
* AT302_13225: tRNA-Ser [K14233]
* AT302_16790: tRNA-Ser [K14233]
* AT302_24185: tRNA-Ser [K14233]
* AT302_00380: tRNA-Ser [K14233]
* AT302_06670: tRNA-Thr [K14234]
* AT302_15150: tRNA-Thr [K14234]
* AT302_06005: tRNA-Thr [K14234]
* AT302_06660: tRNA-Trp [K14235]
* AT302_06680: tRNA-Tyr [K14236]
* AT302_17235: tRNA-Val [K14237]
* AT302_18290: tRNA-Val [K14237]
* AT302_09940: tRNA-Val [K14237]
* AT302_15495: tRNA-Val [K14237]

Name of this pathway: Aminoacyl-tRNA biosynthesis - Pandoraea norimbergensis
KEGG pathway pnr00970
Class: Genetic Information Processing > Translation
